Organism: Streptomyces coelicoflavus. Proteins placed by automatic annotation (unreviewed entries).

Sub-pathway: allantoate from (S)-allantoin
Step 1 of 1: allantoinase (EC 3.5.2.5). Genes: allB (G3I46_38515, A0A6N9V1Q8)
  (S)-allantoin + H2O = allantoate + H(+) [RHEA:17029]

Sub-pathway: (S)-ureidoglycolate from allantoate (aminidohydrolase route)
Step 1 of 1: allantoicase (EC 3.5.3.4). Genes: alc (G3I46_38520, A0A6N9UWZ5)
  allantoate + H2O = (S)-ureidoglycolate + urea [RHEA:11016]

Pathway: (S)-allantoin degradation (nitrogen metabolism) in Streptomyces coelicoflavus.
